MapMan bin: Cell cycle organisation > mitosis and meiosis > sister chromatid separation > cohesin establishment
Species: Oropetium thomaeum
Database: MapMan bin assignment (PLAZA 5.0)
Identifier: 13.3.4.3
Parent bin: Cell cycle organisation > mitosis and meiosis > sister chromatid separation
Child terms with annotated genes: Cell cycle organisation > mitosis and meiosis > sister chromatid separation > cohesin establishment > cohesin cofactor (WAPL) (1); Cell cycle organisation > mitosis and meiosis > sister chromatid separation > cohesin establishment > cohesin cofactor (PDS5) (3); Cell cycle organisation > mitosis and meiosis > sister chromatid separation > cohesin establishment > N-acetyltransferase cohesin cofactor (CTF7) (1)

Cell cycle organisation > mitosis and meiosis > sister chromatid separation > cohesin establishment > cohesin cofactor (WAPL) (1):
Ot_Chr1_g09358

Cell cycle organisation > mitosis and meiosis > sister chromatid separation > cohesin establishment > cohesin cofactor (PDS5) (3):
Ot_Chr1_g02745, Ot_Chr3_g12915, Ot_Chr2_g16108

Cell cycle organisation > mitosis and meiosis > sister chromatid separation > cohesin establishment > N-acetyltransferase cohesin cofactor (CTF7) (1):
Ot_Chr6_g12010
